A KEGG organism pathway
Organism: Mycobacterium mantenii (Prokaryotes > Bacteria > Actinomycetota > Mycobacterium)
The steps and any description are KEGG's general ones. This genome's genes are matched to them by orthology.

## Reaction sequence 1
Step 1: L-Glutamate => 4-Aminobutanoate. L-Glutamate <=> 4-Aminobutanoate + CO2 (R00261, EC 4.1.1.15). Catalysed by glutamate decarboxylase: gadB (MMAN_30760).
Step 2: 4-Aminobutanoate <=> Succinate semialdehyde. 4-Aminobutanoate + 2-Oxoglutarate <=> Succinate semialdehyde + L-Glutamate (R01648, EC 2.6.1.19). Catalysed by 4-aminobutyrate aminotransferase / (S)-3-amino-2-methylpropionate transaminase / 5-aminovalerate transaminase: gabT (MMAN_05400).
Step 3: Succinate semialdehyde => Succinate. Succinate semialdehyde + NAD+ + H2O <=> Succinate + NADH + H+ (R00713, EC 1.2.1.16). Catalysed by succinate-semialdehyde dehydrogenase / glutarate-semialdehyde dehydrogenase: gabD2 (MMAN_09910), gabD1 (MMAN_36580). Alternatively: Succinate semialdehyde + NADP+ + H2O <=> Succinate + NADPH + H+ (R00714, EC 1.2.1.16, 1.2.1.79). Catalysed by succinate-semialdehyde dehydrogenase / glutarate-semialdehyde dehydrogenase: gabD2, gabD1.

## Further reactions
  L-Glutamate <=> Ammonia + 2-Oxoglutarate. L-Glutamate + NAD+ + H2O <=> 2-Oxoglutarate + Ammonia + NADH + H+ (R00243, EC 1.4.1.2). Catalysed by glutamate dehydrogenase: gdh (MMAN_24080).
  L-Glutamate <=> Ammonia + 2-Oxoglutarate. L-Glutamate + NADP+ + H2O <=> 2-Oxoglutarate + Ammonia + NADPH + H+ (R00248, EC 1.4.1.13). Catalysed by glutamate synthase (NADPH) large chain: gltB (MMAN_44200); glutamate synthase (NADPH) small chain: gltD (MMAN_44210).
  L-Glutamine + 2-Oxoglutarate => L-Glutamate. 2 L-Glutamate + NADP+ <=> L-Glutamine + 2-Oxoglutarate + NADPH + H+ (R00114, EC 1.4.1.13). Catalysed by glutamate synthase (NADPH) large chain: gltB; glutamate synthase (NADPH) small chain: gltD.
  L-Glutamate => L-Glutamine. ATP + L-Glutamate + Ammonia <=> ADP + Orthophosphate + L-Glutamine (R00253, EC 6.3.1.2). Catalysed by glutamine synthetase: glnA4 (MMAN_02330), glnA3 (MMAN_12360), glnA1 (MMAN_17550), glnA2 (MMAN_17610).
  L-Glutamine => Ammonia + L-Glutamate. L-Glutamine + H2O <=> L-Glutamate + Ammonia (R00256, EC 3.5.1.2, 6.3.5.5). Catalysed by carbamoyl-phosphate synthase large subunit: carB (MMAN_06140); carbamoyl-phosphate synthase small subunit: carA (MMAN_06130); phosphoribosylformylglycinamidine synthase subunit PurQ / glutaminase: purQ (MMAN_49280).
  L-Glutamine => Carbamoyl phosphate. 2 ATP + L-Glutamine + HCO3- + H2O <=> 2 ADP + Orthophosphate + L-Glutamate + Carbamoyl phosphate (R00575, EC 6.3.5.5). Catalysed by carbamoyl-phosphate synthase large subunit: carB; carbamoyl-phosphate synthase small subunit: carA.
  L-Glutamine => D-Glucosamine 6-phosphate. L-Glutamine + D-Fructose 6-phosphate <=> L-Glutamate + D-Glucosamine 6-phosphate (R00768, EC 2.6.1.16). Catalysed by glutamine---fructose-6-phosphate transaminase (isomerizing): glmS (MMAN_30800).
  L-Glutamine => 5-Phosphoribosylamine. 5-Phosphoribosylamine + Diphosphate + L-Glutamate <=> L-Glutamine + 5-Phospho-alpha-D-ribose 1-diphosphate + H2O (R01072, EC 2.4.2.14). Catalysed by amidophosphoribosyltransferase: purF (MMAN_49550).
  (S)-1-Pyrroline-5-carboxylate <=> L-Glutamate. (S)-1-Pyrroline-5-carboxylate + NAD+ + 2 H2O <=> L-Glutamate + NADH + H+ (R00707, EC 1.2.1.88). Catalysed by 1-pyrroline-5-carboxylate dehydrogenase: rocA (MMAN_27650).
  (S)-1-Pyrroline-5-carboxylate <=> L-Glutamate. (S)-1-Pyrroline-5-carboxylate + NADP+ + 2 H2O <=> L-Glutamate + NADPH + H+ (R00708, EC 1.2.1.88). Catalysed by 1-pyrroline-5-carboxylate dehydrogenase: rocA.
  L-Alanine <=> Pyruvate. L-Alanine + 2-Oxoglutarate <=> Pyruvate + L-Glutamate (R00258, EC 2.6.1.2). Catalysed by alanine-synthesizing transaminase: aspC (MMAN_35420).
  Pyruvate => L-Alanine. L-Alanine + NAD+ + H2O <=> Pyruvate + Ammonia + NADH + H+ (R00396, EC 1.4.1.1). Catalysed by alanine dehydrogenase: ald (MMAN_02950).
  L-Aspartate => Oxaloacetate. L-Aspartate + H2O + Oxygen <=> Oxaloacetate + Ammonia + Hydrogen peroxide (R00357, EC 1.4.3.16). Catalysed by L-aspartate oxidase: nadB (MMAN_08300).
  L-Asparagine => L-Aspartate. L-Asparagine + H2O <=> L-Aspartate + Ammonia (R00485, EC 3.5.1.1). Catalysed by L-asparaginase: ansA (MMAN_07890).
  L-Aspartate <=> L-Asparagine. ATP + L-Aspartate + L-Glutamine + H2O <=> AMP + Diphosphate + L-Asparagine + L-Glutamate (R00578, EC 6.3.5.4). Catalysed by asparagine synthase (glutamine-hydrolysing): asnB_1 (MMAN_09970), asnB_2 (MMAN_17330).
  L-Aspartate => N6-(1,2-Dicarboxyethyl)-AMP. GTP + IMP + L-Aspartate <=> GDP + Orthophosphate + N6-(1,2-Dicarboxyethyl)-AMP (R01135, EC 6.3.4.4). Catalysed by adenylosuccinate synthase: purA (MMAN_35030).
  N6-(1,2-Dicarboxyethyl)-AMP => Fumarate. N6-(1,2-Dicarboxyethyl)-AMP <=> Fumarate + AMP (R01083, EC 4.3.2.2). Catalysed by adenylosuccinate lyase: purB (MMAN_49150).
  L-Aspartate => N-Carbamoyl-L-aspartate. Carbamoyl phosphate + L-Aspartate <=> Orthophosphate + N-Carbamoyl-L-aspartate (R01397, EC 2.1.3.2). Catalysed by aspartate carbamoyltransferase catalytic subunit: pyrB (MMAN_06100).
  L-Aspartate => N-(L-Arginino)succinate. ATP + L-Citrulline + L-Aspartate <=> AMP + Diphosphate + N-(L-Arginino)succinate (R01954, EC 6.3.4.5). Catalysed by argininosuccinate synthase: argG (MMAN_09020).
  N-(L-Arginino)succinate => Fumarate. N-(L-Arginino)succinate <=> Fumarate + L-Arginine (R01086, EC 4.3.2.1). Catalysed by argininosuccinate lyase: argH (MMAN_09030).

The pathway described above: Alanine, aspartate and glutamate metabolism - Mycobacterium mantenii
KEGG pathway mman00250
Class: Metabolism > Amino acid metabolism

## Modules complete in this genome
  GABA (gamma-Aminobutyrate) shunt (M00027)
